Organism: Homo sapiens
Evidence: text mining, prediction, high-throughput screens or automatic expansion of pathway diagrams; not curated as such by hand

Text-mined or predicted regulation:
1. LYN (Tyrosine-protein kinase Lyn) acts on [this gene product] [NetworKIN; PMID 17570479]
2. Transcription factors without a cited paper, each regulates transcription of [this gene product]: E2F1, STAT1 [PAZAR, DoRothEA confidence D]; ETS1 [ARACNe-GTEx, PAZAR, DoRothEA confidence D]; RAD21, SMC3 [ENCODE-proximal]; SREBF1 [HOCOMOCO, JASPAR, ReMap, DoRothEA confidence C]; ZFX [ReMap, DoRothEA confidence D]

Target: ARFGAP2
Identifier: Q8N6H7
Protein name: ADP-ribosylation factor GTPase-activating protein 2